Organism: Mus musculus (translated from human by orthology)

Regulation collected from pathway and interaction resources:
- Cebpb (CCAAT/enhancer-binding protein beta) activates [this gene product] [SPIKE; PMID 12167624]
- Npr1 (Atrial natriuretic peptide receptor 1) activates [this gene product] [SIGNOR; PMID 23363605]
- Cebpb (CCAAT/enhancer-binding protein beta) induces transcription of [this gene product] [ExTRI, NTNU.Curated; PMID 15661831, 16095699, 1717823, 7517869, 8340393, 8441418, 8754826, 9428795, 9553145, 9726249]
- Nr3c1 (Glucocorticoid receptor) induces transcription of [this gene product] [ExTRI, NTNU.Curated; PMID 16095699, 3804995, 8441418, 9428795, 9872941]
- Ar (Androgen receptor) induces transcription of [this gene product] [DoRothEA-reviews, ExTRI, DoRothEA confidence A; PMID 8950032, 24931201]
- Cebpd (CCAAT/enhancer-binding protein delta) induces transcription of [this gene product] [ExTRI, NTNU.Curated; PMID 7517869, 9726249]
- Cebpa (CCAAT/enhancer-binding protein alpha) induces transcription of [this gene product] [ExTRI, NTNU.Curated, PAZAR, DoRothEA confidence D; PMID 9872941]
- Ppara (Peroxisome proliferator-activated receptor alpha) represses transcription of [this gene product] [ExTRI, GEREDB, NTNU.Curated; PMID 15661831]
- Rara (Retinoic acid receptor alpha) induces transcription of [this gene product] [ExTRI, NTNU.Curated; PMID 15157739]
- Rxra (Retinoic acid receptor RXR-alpha) induces transcription of [this gene product] [ExTRI, NTNU.Curated; PMID 15157739]
- Binding partners, no direction known: Serpine1 [HINT, HPRD, Lit-BM-17, SPIKE; PMID 11418606, 16272158, 16713569]

Target: Orm3
Identifier: J3JRU4